One subsystem of AGORA2 Pseudomonas alcaliphila 34, a genome-scale metabolic model of Pseudomonas alcaliphila 34, version 2.01: 13 reactions and 11 genes.
Reactions are grouped by the subsystem they have in other AGORA2 strains.

- D-Fructose 1-phosphate <-> Dihydroxyacetone phosphate + D-Glyceraldehyde in the cytoplasm. D-Fructose 1-Phosphate D-Glyceraldehyde-3-Phosphate-Lyase (EC 4.1.2.13), encoded by g.25866.CDS.3800. Rhea 30854; KEGG R02568; MetaNetX MNXR99460.
- L-Rhamnulose 1-phosphate <-> Dihydroxyacetone phosphate + (S)-lactaldehyde in the cytoplasm. Rhamnulose-1-phosphate aldolase (EC 4.1.2.19), encoded by g.25866.CDS.3960. MetaNetX MNXR84117.
- ATP + D-Glyceraldehyde -> ADP + Glyceraldehyde 3-phosphate + H+ in the cytoplasm. Triokinase (EC 2.7.1.28), encoded by g.25866.CDS.3273. KEGG R01059; MetaNetX MNXR104940.
- ATP + L-fucose -> ADP + L-Fucose 1-phosphate + H+ in the cytoplasm. Fucokinase (EC 2.7.1.52), encoded by g.25866.CDS.4401. MetaNetX MNXR99595.
- D-Mannitol 1-phosphate + NAD+ <-> D-Fructose 6-phosphate + H+ + NADH in the cytoplasm. mannitol-1-phosphate 5-dehydrogenase (EC 1.1.1.17), no gene assigned. MetaNetX MNXR83262.
- D-Fructose 6-phosphate + phosphate -> Acetyl phosphate + D-Erythrose 4-phosphate + H2O in the cytoplasm. D-Fructose-6-phosphate D-erythrose-4-phosphate-lyase (EC 4.1.2.22), encoded by g.25866.CDS.3960. MetaNetX MNXR84793.
- D-Mannose 6-phosphate <-> D-Fructose 6-phosphate in the cytoplasm. Mannose-6-Phosphate Isomerase (EC 5.3.1.8), encoded by g.25866.CDS.3916. KEGG R01819; MetaNetX MNXR101382.
- GDP + H+ + D-Mannose 1-phosphate -> GDP-alpha-D-mannose(2-) + phosphate in the cytoplasm. Mannose-1-Phosphate Guanylyltransferase (GDP) (EC 2.7.7.22), encoded by g.25866.CDS.3916 or g.25866.CDS.3916. Rhea 12908; KEGG R00883; MetaNetX MNXR101376.
- GDP-alpha-D-mannose(2-) + H2O + 2 NAD+ <-> GDP-D-mannuronate + 3 H+ + 2 NADH in the cytoplasm. GDP-D-mannose:NAD+ 6-oxidoreductase (EC 1.1.1.132), encoded by g.25866.CDS.3617 or g.25866.CDS.4394 or g.25866.CDS.4394 or g.25866.CDS.3617. MetaNetX MNXR6837.
- D-Mannitol + NAD+ <-> D-Fructose + H+ + NADH in the cytoplasm. D-mannitol dehydrogenase (EC 1.1.1.67, 1.1.1.11), encoded by g.25866.CDS.1733. MetaNetX MNXR79224.
- ATP + D-Fructose -> ADP + D-Fructose 6-phosphate + H+ in the cytoplasm. Hexokinase (D-Fructose:ATP) (EC 2.7.1.1, 2.7.1.4), encoded by g.25866.CDS.1394. KEGG R00867; MetaNetX MNXR100614.
- D-glucose <-> D-Fructose in the cytoplasm. xylose isomerase (EC 5.3.1.5), encoded by g.25866.CDS.462. MetaNetX MNXR93649.
- D-Mannose 1-phosphate <-> D-Mannose 6-phosphate in the cytoplasm. Phosphomannomutase (EC 5.4.2.8), encoded by g.25866.CDS.1421. Rhea 11143; KEGG R01818; MetaNetX MNXR101729.

Subsystem: Fructose and mannose metabolism